L-phenylalanine degradation in Claviceps africana

Class: Amino-acid degradation. Proteins placed by automatic annotation (unreviewed entries).

Sub-pathway: acetoacetate and fumarate from L-phenylalanine
Step 6 of 6: fumarylacetoacetase (EC 3.7.1.2). Genes: E4U42_006681 (A0A8K0NIW4)
  4-fumarylacetoacetate + H2O = acetoacetate + fumarate + H(+) [RHEA:10244]

Not placed at a step:
Other members. Genes: E4U42_005682 (A0A8K0J3C0), E4U42_006936 (A0A8K0NGF2)
